AGORA2 Stobaculum longum ACC2: Beta-alanine metabolism
Organism: Stobaculum longum ACC2
3 reactions and 1 gene.
Reactions are grouped by the subsystem they have in other AGORA2 strains.

- 4-Aminobutanal + Water + Nicotinamide adenine dinucleotide -> 4-Aminobutanoate + 2 proton + Nicotinamide adenine dinucleotide - reduced in the cytoplasm. Aminobutyraldehyde Dehydrogenase (EC 1.2.1.-, 1.2.1.19, 1.2.1.3), encoded by HMPREF9623_RS02080.
- 4-Aminobutanal + Water + Nicotinamide adenine dinucleotide phosphate <-> 4-Aminobutanoate + 2 proton + Nicotinamide adenine dinucleotide phosphate - reduced in the cytoplasm. 4-Aminobutyraldehyde:nad[c]+ oxidoreductase (EC 1.2.1.3), encoded by HMPREF9623_RS02080.
- beta-Aminopropion aldehyde + Water + Nicotinamide adenine dinucleotide -> beta-alanine + 2 proton + Nicotinamide adenine dinucleotide - reduced in the cytoplasm. Beta-Aminopropion Aldehyde:NAD+ Oxidoreductase, encoded by HMPREF9623_RS02080.